Glyoxylate cycle in Rhodopseudomonas rhenobacensis

Class: Carbohydrate metabolism. Proteins placed by automatic annotation (unreviewed entries).

Sub-pathway: (S)-malate from isocitrate
Step 2 of 2: malate synthase (EC 2.3.3.9). Genes: glcB (HNR60_004675, A0A7W7Z8R7)
  glyoxylate + acetyl-CoA + H2O = (S)-malate + CoA + H(+) [RHEA:18181]
